Ascorbate and aldarate metabolism in Leuconostoc suionicum
Subsystem of Leuconostoc mesenteroides subsp. suionicum strain LT-38 (Tjmoutinho/Lactobacillus), a genome-scale metabolic model of Leuconostoc suionicum. It holds 3 reactions and 3 genes.
The model file names no subsystems; reactions are grouped by the subsystem or pathway that their identifiers have in BiGG, VMH, KEGG or MetaCyc, so a group may be only a fragment of its pathway.

1. galactarate hydro-lyase (5-dehydro-4-deoxy-D-glucarate-forming), EC 4.2.1.42
   D-Mucic acid -> H2O + 5-Dehydro-4-deoxy-D-glucarate  (cytosol)
   Genes: 1511761_._4_._peg_._1615

2. L-ascorbate 6-phosphate lactonase, EC 3.1.1.-
   H2O + L-Ascorbate 6-phosphate -> 3-keto-L-gulonate-6-phosphate  (cytosol)
   Genes: 1511761_._4_._peg_._178

3. rxn07493, EC 2.7.7.-, 2.7.7.69
   Phosphate + H+ + GDP-L-galactose <-> GDP + L-Galactose 1-phosphate  (cytosol)
   Genes: 1511761_._4_._peg_._972

Genes: 1511761_._4_._peg_._1615, 1511761_._4_._peg_._178, 1511761_._4_._peg_._972